AGORA2 Peptostreptococcus stis DSM 17678: Transport, extracellular
Organism: Peptostreptococcus stis DSM 17678
135 reactions and 68 genes.
Reactions are grouped by the subsystem they have in other AGORA2 strains.

- 2-Demethylmenaquinone 8 [extracellular] + ATP [cytoplasm] + H2O [cytoplasm] => 2-Demethylmenaquinone 8 [cytoplasm] + ADP [cytoplasm] + H+ [cytoplasm] + phosphate [cytoplasm]. 2-Demethylmenaquinone 8 uptake via ABC transporter, no gene assigned.
- (R)-3-(4-Hydroxyphenyl)lactate + (R)-3-(4-Hydroxyphenyl)propionyl-CoA <=> (R)-3-(4-Hydroxyphenyl)lactyl-CoA + (R)-3-(4-Hydroxyphenyl)propionate in the cytoplasm. 4-Hydroxyphenylpropionyl-CoA:4-Hydroxyphenyllactate CoA-transferase, encoded by 596315.3.1712.peg.
- H+ [cytoplasm] + (R)-3-(4-Hydroxyphenyl)propionate [cytoplasm] <=> H+ [extracellular] + (R)-3-(4-Hydroxyphenyl)propionate [extracellular]. 4-Hydroxyphenylpropanoate transport via proton symport, reversible, no gene assigned.
- N-acetyl-D-glucosamine [extracellular] + Phosphoenolpyruvate [cytoplasm] => N-acetyl-D-glucosamine 6-phosphate(2-) [cytoplasm] + Pyruvate [cytoplasm]. N-Acetyl-D-glucosamine transport via PEP:Pyr PTS (EC 2.7.1.69), encoded by g.2602.peg.1391 and unknown genes. MetaNetX MNXR81468.
- Acetate [extracellular] <=> Acetate [cytoplasm]. acetate transporter, no gene assigned.
- L-alanyl-L-aspartate [extracellular] + ATP [cytoplasm] + H2O [cytoplasm] => ADP [cytoplasm] + L-alanyl-L-aspartate [cytoplasm] + H+ [cytoplasm] + phosphate [cytoplasm]. L-alanyl-L-aspartate transport via ABC system, encoded by g.2602.peg.1825. MetaNetX MNXR66728.
- L-alanyl-L-glutamine [extracellular] + ATP [cytoplasm] + H2O [cytoplasm] => ADP [cytoplasm] + L-alanyl-L-glutamine [cytoplasm] + H+ [cytoplasm] + phosphate [cytoplasm]. L-alanyl-L-glutamine transport via ABC system, encoded by g.2602.peg.1825. MetaNetX MNXR66733.
- L-alanyl-L-glutamate [extracellular] + ATP [cytoplasm] + H2O [cytoplasm] => ADP [cytoplasm] + L-alanyl-L-glutamate [cytoplasm] + H+ [cytoplasm] + phosphate [cytoplasm]. L-alanyl-L-glutamate transport via ABC system, encoded by g.2602.peg.1825. MetaNetX MNXR27782.
- L-alanylglycine [extracellular] + ATP [cytoplasm] + H2O [cytoplasm] => ADP [cytoplasm] + L-alanylglycine [cytoplasm] + H+ [cytoplasm] + phosphate [cytoplasm]. L-alanylglycine transport via ABC system, encoded by g.2602.peg.1825. MetaNetX MNXR66734.
- L-alanyl-L-histidine [extracellular] + ATP [cytoplasm] + H2O [cytoplasm] => ADP [cytoplasm] + L-alanyl-L-histidine [cytoplasm] + H+ [cytoplasm] + phosphate [cytoplasm]. L-alanyl-L-histidine transport via ABC system, encoded by g.2602.peg.1825. MetaNetX MNXR66735.
- L-alanyl-L-leucine [extracellular] + ATP [cytoplasm] + H2O [cytoplasm] => ADP [cytoplasm] + L-alanyl-L-leucine [cytoplasm] + H+ [cytoplasm] + phosphate [cytoplasm]. L-alanyl-L-leucine transport via ABC system, encoded by g.2602.peg.1825. MetaNetX MNXR66736.
- L-alanyl-L-threonine [extracellular] + ATP [cytoplasm] + H2O [cytoplasm] => ADP [cytoplasm] + L-alanyl-L-threonine [cytoplasm] + H+ [cytoplasm] + phosphate [cytoplasm]. L-alanyl-L-threonine transport via ABC system, encoded by g.2602.peg.1825. MetaNetX MNXR79909.
- Arbutin [extracellular] + Phosphoenolpyruvate [cytoplasm] => Arbutin 6-phosphate [cytoplasm] + Pyruvate [cytoplasm]. arbutin transport via PEP:Pyr PTS, encoded by unknown genes and g.2602.peg.1391. MetaNetX MNXR27756.
- L-arabinose [extracellular] + ATP [cytoplasm] + H2O [cytoplasm] => ADP [cytoplasm] + L-arabinose [cytoplasm] + H+ [cytoplasm] + phosphate [cytoplasm]. L-arabinose transport via ABC system (EC 3.6.3.17), encoded by (g.2602.peg.1455 and g.2602.peg.1602 and g.2602.peg.1766) or g.2602.peg.1324. MetaNetX MNXR774.
- L-arginine [extracellular] + ATP [cytoplasm] + H2O [cytoplasm] => ADP [cytoplasm] + L-arginine [cytoplasm] + H+ [cytoplasm] + phosphate [cytoplasm]. L-arginine transport via ABC system (EC 3.6.3.21), encoded by 596315.3.1578_30.peg. MetaNetX MNXR785.
- ATP [cytoplasm] + Biotin [extracellular] + H2O [cytoplasm] => ADP [cytoplasm] + Biotin [cytoplasm] + H+ [cytoplasm] + phosphate [cytoplasm]. Biotin transport via ABC system, encoded by 596315.3.1540_16.peg. MetaNetX MNXR27598.
- ATP [cytoplasm] + butanesulfonate [extracellular] + H2O [cytoplasm] => ADP [cytoplasm] + butanesulfonate [cytoplasm] + H+ [cytoplasm] + phosphate [cytoplasm]. butanesulfonate transport via ABC system, encoded by g.2602.peg.435 and g.2602.peg.199 and unknown gene. MetaNetX MNXR55116.
- Butyrate [extracellular] + H+ [extracellular] <=> Butyrate [cytoplasm] + H+ [cytoplasm]. Butyrate Transport via Proton Symport, Reversible, no gene assigned. MetaNetX MNXR96353.
- calcium(2+) [extracellular] + H+ [cytoplasm] => calcium(2+) [cytoplasm] + H+ [extracellular]. Calcium transport via proton antiport, irreversible, no gene assigned. MetaNetX MNXR1036.
- ATP [cytoplasm] + Cadmium [cytoplasm] + H2O [cytoplasm] => ADP [cytoplasm] + Cadmium [extracellular] + H+ [cytoplasm] + phosphate [cytoplasm]. cadmium transport out via ABC system (EC 3.6.3.3, 3.6.3.46), encoded by g.2602.peg.734 or g.2602.peg.829. MetaNetX MNXR19981.
- ATP [cytoplasm] + L-cysteinylglycine [extracellular] + H2O [cytoplasm] => ADP [cytoplasm] + L-cysteinylglycine [cytoplasm] + H+ [cytoplasm] + phosphate [cytoplasm]. L-cysteinylglycine transport via ABC system, encoded by g.2602.peg.1825. MetaNetX MNXR1130.
- ATP [cytoplasm] + Choline [extracellular] + H2O [cytoplasm] => ADP [cytoplasm] + Choline [cytoplasm] + H+ [cytoplasm] + phosphate [cytoplasm]. choline transport via ABC system, encoded by g.2602.peg.1709 and g.2602.peg.1779 and g.2602.peg.1244 and unknown gene. MetaNetX MNXR1145.
- ATP [cytoplasm] + Choline sulfate [extracellular] + H2O [cytoplasm] => ADP [cytoplasm] + Choline sulfate [cytoplasm] + H+ [cytoplasm] + phosphate [cytoplasm]. Choline ABC transport, encoded by unknown gene and g.2602.peg.1244 and g.2602.peg.1779 and g.2602.peg.1709. MetaNetX MNXR1157.
- CO2 [extracellular] <=> CO2 [cytoplasm]. CO2 Transporter via Diffusion, no gene assigned. MetaNetX MNXR96810.
- ATP [cytoplasm] + L-Carnitine [extracellular] + H2O [cytoplasm] => ADP [cytoplasm] + L-Carnitine [cytoplasm] + H+ [cytoplasm] + phosphate [cytoplasm]. L-carnitine transport via ABC system, encoded by g.2602.peg.1709 and g.2602.peg.1779 and unknown gene and g.2602.peg.1244. MetaNetX MNXR93923.
- ATP [cytoplasm] + Co2+ [extracellular] + H2O [cytoplasm] => ADP [cytoplasm] + Co2+ [cytoplasm] + H+ [cytoplasm] + phosphate [cytoplasm]. Cobalt transport via ABC system, no gene assigned. MetaNetX MNXR82019.
- ATP [cytoplasm] + Gemcitabine [extracellular] + H2O [cytoplasm] => ADP [cytoplasm] + Gemcitabine [cytoplasm] + H+ [cytoplasm] + phosphate [cytoplasm]. Gemcitabine (2,2-difluorodeoxycytidine) Purine nucleoside ABC transporter, no gene assigned.
- 2,2-Difluorodeoxyuridine [cytoplasm] => 2,2-Difluorodeoxyuridine [extracellular]. 2,2-Difluorodeoxyuridine export, no gene assigned.
- H+ [extracellular] + D-lactate [extracellular] <=> H+ [cytoplasm] + D-lactate [cytoplasm]. D-Lactate Transport via Proton Symport, no gene assigned. MetaNetX MNXR97838.
- ATP [cytoplasm] + ethanesulfonate [extracellular] + H2O [cytoplasm] => ADP [cytoplasm] + ethanesulfonate [cytoplasm] + H+ [cytoplasm] + phosphate [cytoplasm]. ethanesulfonate transport via ABC system, encoded by g.2602.peg.199 and unknown gene and g.2602.peg.435. MetaNetX MNXR68817.
- ATP [cytoplasm] + Fe2+ [extracellular] + H2O [cytoplasm] => ADP [cytoplasm] + Fe2+ [cytoplasm] + H+ [cytoplasm] + phosphate [cytoplasm]. iron (II) transport via ABC system, encoded by g.2602.peg.571 or g.2602.peg.1457. MetaNetX MNXR2211.
- ATP [cytoplasm] + Fe3+ [extracellular] + H2O [cytoplasm] => ADP [cytoplasm] + Fe3+ [cytoplasm] + H+ [cytoplasm] + phosphate [cytoplasm]. iron (III) transport via ABC system (EC 3.6.3.30), no gene assigned. MetaNetX MNXR2227.
- Formate [extracellular] + H+ [extracellular] <=> Formate [cytoplasm] + H+ [cytoplasm]. formate transport in via proton symport, encoded by g.2602.peg.277. MetaNetX MNXR2278.
- D-Fructose [extracellular] + Phosphoenolpyruvate [cytoplasm] => D-Fructose 1-phosphate [cytoplasm] + Pyruvate [cytoplasm]. D-fructose transport via PEP:Pyr PTS, encoded by g.2602.peg.1045 and g.2602.peg.1045 and unknown gene and g.2602.peg.1391 and g.2602.peg.1045. MetaNetX MNXR82881.
- galactitol [extracellular] + Phosphoenolpyruvate [cytoplasm] => Galactitol 1-phosphate [cytoplasm] + Pyruvate [cytoplasm]. Galactitol transport via PEP:Pyr PTS, encoded by unknown genes and g.2602.peg.1391 and unknown genes. MetaNetX MNXR2532.
- D-Glucosamine [extracellular] + Phosphoenolpyruvate [cytoplasm] => D-Glucosamine 6-phosphate [cytoplasm] + Pyruvate [cytoplasm]. D-glucosamine transport via PEP:Pyr PTS, encoded by unknown gene and g.2602.peg.1391. MetaNetX MNXR2545.
- ATP [cytoplasm] + D-glucose [extracellular] + H2O [cytoplasm] => ADP [cytoplasm] + D-glucose [cytoplasm] + H+ [cytoplasm] + phosphate [cytoplasm]. D-glucose transport via ABC system (EC 3.6.3.17), encoded by (g.2602.peg.1455 and g.2602.peg.1766 and g.2602.peg.1602) or g.2602.peg.1324. MetaNetX MNXR93922.
- D-glucose [extracellular] + Phosphoenolpyruvate [cytoplasm] => D-Glucose 6-phosphate [cytoplasm] + Pyruvate [cytoplasm]. D-glucose transport via PEP:Pyr PTS, encoded by (g.2602.peg.1209 and g.2602.peg.1209 and g.2602.peg.1209) or (unknown gene and g.2602.peg.1209 and g.2602.peg.1391 and g.2602.peg.1209 and g.2602.peg.1209). MetaNetX MNXR93928.
- L-glutamate [extracellular] + H+ [extracellular] <=> L-glutamate [cytoplasm] + H+ [cytoplasm]. L-glutamate transport via proton symport, reversible, encoded by g.2602.peg.154 or g.2602.peg.473. MetaNetX MNXR31615.
- ATP [cytoplasm] + Glycyl-L-asparagine [extracellular] + H2O [cytoplasm] => ADP [cytoplasm] + Glycyl-L-asparagine [cytoplasm] + H+ [cytoplasm] + phosphate [cytoplasm]. Glycyl-L-asparagine transport via ABC system, encoded by g.2602.peg.1825. MetaNetX MNXR66738.
- ATP [cytoplasm] + Glycyl-L-aspartate [extracellular] + H2O [cytoplasm] => ADP [cytoplasm] + Glycyl-L-aspartate [cytoplasm] + H+ [cytoplasm] + phosphate [cytoplasm]. Glycyl-L-aspartate transport via ABC system, encoded by g.2602.peg.1825. MetaNetX MNXR66732.
- ATP [cytoplasm] + glycine betaine [extracellular] + H2O [cytoplasm] => ADP [cytoplasm] + glycine betaine [cytoplasm] + H+ [cytoplasm] + phosphate [cytoplasm]. Glycine betaine transport via ABC system, encoded by g.2602.peg.878. MetaNetX MNXR2744.
- ATP [cytoplasm] + Gly-Cys [extracellular] + H2O [cytoplasm] => ADP [cytoplasm] + Gly-Cys [cytoplasm] + H+ [cytoplasm] + phosphate [cytoplasm]. Gly-Cys ABC transporter, encoded by g.2602.peg.1825. MetaNetX MNXR29608.
- ATP [cytoplasm] + Glycyl-L-glutamine [extracellular] + H2O [cytoplasm] => ADP [cytoplasm] + Glycyl-L-glutamine [cytoplasm] + H+ [cytoplasm] + phosphate [cytoplasm]. Glycyl-L-glutamine transport via ABC system, encoded by g.2602.peg.1825. MetaNetX MNXR66739.
- ATP [cytoplasm] + Glycyl-L-glutamate [extracellular] + H2O [cytoplasm] => ADP [cytoplasm] + Glycyl-L-glutamate [cytoplasm] + H+ [cytoplasm] + phosphate [cytoplasm]. Glycyl-L-glutamate transport via ABC system, encoded by g.2602.peg.1825. MetaNetX MNXR66729.
- Glycylleucine [extracellular] + H+ [extracellular] => Glycylleucine [cytoplasm] + H+ [cytoplasm]. Transport of Glycylleucine by the Apical Pept1 Amino Acid Transporters, encoded by g.2602.peg.1825. MetaNetX MNXR100350.
- ATP [cytoplasm] + Glycyl-L-methionine [extracellular] + H2O [cytoplasm] => ADP [cytoplasm] + Glycyl-L-methionine [cytoplasm] + H+ [cytoplasm] + phosphate [cytoplasm]. Glycyl-L-methionine transport via ABC system, encoded by g.2602.peg.1825. MetaNetX MNXR66730.
- ATP [cytoplasm] + Glycylphenylalanine [extracellular] + H2O [cytoplasm] => ADP [cytoplasm] + Glycylphenylalanine [cytoplasm] + H+ [cytoplasm] + phosphate [cytoplasm]. Glycyl-L-phenylalanine transport via ABC system, encoded by g.2602.peg.1825. MetaNetX MNXR29610.
- ATP [cytoplasm] + Glycylproline [extracellular] + H2O [cytoplasm] => ADP [cytoplasm] + Glycylproline [cytoplasm] + H+ [cytoplasm] + phosphate [cytoplasm]. Glycyl-L-proline transport via ABC system, encoded by g.2602.peg.1825. MetaNetX MNXR27780.
- ATP [cytoplasm] + Glycyl-L-tyrosine [extracellular] + H2O [cytoplasm] => ADP [cytoplasm] + Glycyl-L-tyrosine [cytoplasm] + H+ [cytoplasm] + phosphate [cytoplasm]. Glycyl-L-tyrosine transport via ABC system, encoded by g.2602.peg.1825. MetaNetX MNXR29611.
- Glycine [extracellular] + Sodium [extracellular] <=> Glycine [cytoplasm] + Sodium [cytoplasm]. glycine reversible transport via sodium symport, encoded by g.2602.peg.1530. MetaNetX MNXR2779.
- Guanine [extracellular] + H+ [extracellular] => Guanine [cytoplasm] + H+ [cytoplasm]. guanine transport in via proton symport, no gene assigned.
- H2O [extracellular] <=> H2O [cytoplasm]. H2O Transport via Diffusion, no gene assigned. MetaNetX MNXR98641.
- ATP [cytoplasm] + H2O [cytoplasm] + Protoheme [extracellular] => ADP [cytoplasm] + H+ [cytoplasm] + Protoheme [cytoplasm] + phosphate [cytoplasm]. Heme transport via ABC system (EC 3.6.3.41), no gene assigned. MetaNetX MNXR76153.
- ATP [cytoplasm] + H2O [cytoplasm] + hexanesulfonate [extracellular] => ADP [cytoplasm] + H+ [cytoplasm] + hexanesulfonate [cytoplasm] + phosphate [cytoplasm]. hexanesulfonate transport via ABC system, encoded by g.2602.peg.435 and unknown gene and g.2602.peg.199. MetaNetX MNXR79916.
- ATP [cytoplasm] + H2O [cytoplasm] + Hg2+ [cytoplasm] => ADP [cytoplasm] + H+ [cytoplasm] + Hg2+ [extracellular] + phosphate [cytoplasm]. Mercury (Hg+2) ABC transporter, encoded by g.2602.peg.734 or g.2602.peg.829. MetaNetX MNXR2956.
- H+ [extracellular] + L-histidine [extracellular] <=> H+ [cytoplasm] + L-histidine [cytoplasm]. L-histidine reversible transport via proton symport, no gene assigned. MetaNetX MNXR2972.
- Hypoxanthine [extracellular] => Hypoxanthine [cytoplasm]. Hypoxanthine transport irreversible, encoded by g.2602.peg.1342.
- H+ [extracellular] + L-isoleucine [extracellular] <=> H+ [cytoplasm] + L-isoleucine [cytoplasm]. L-isoleucine reversible transport via proton symport, encoded by g.2602.peg.231 or g.2602.peg.1809 or g.2602.peg.1377 or g.2602.peg.476 or g.2602.peg.1550. MetaNetX MNXR3095.
- L-isoleucine [extracellular] + Sodium [extracellular] => L-isoleucine [cytoplasm] + Sodium [cytoplasm]. Transport of L-Isoleucine  via Sodium Symport, encoded by 596315.3.171_27.peg or 596315.3.335_27.peg or 596315.3.912_27.peg. MetaNetX MNXR100823.
- H+ [extracellular] + Indole-3-propionate [extracellular] <=> H+ [cytoplasm] + Indole-3-propionate [cytoplasm]. Indole-3-propionate transport via proton symport reversible, no gene assigned.
- ATP [cytoplasm] + H2O [cytoplasm] + Isethionic acid [extracellular] => ADP [cytoplasm] + H+ [cytoplasm] + Isethionic acid [cytoplasm] + phosphate [cytoplasm]. isethionate transport via ABC system, encoded by unknown gene and g.2602.peg.199 and g.2602.peg.435. MetaNetX MNXR3136.
- H+ [extracellular] + Isobutyrate, 2-Methylpropanoate [extracellular] <=> H+ [cytoplasm] + Isobutyrate, 2-Methylpropanoate [cytoplasm]. Isobutyrate transport via proton symport, no gene assigned.
- H+ [extracellular] + Isocaproate [extracellular] <=> H+ [cytoplasm] + Isocaproate [cytoplasm]. Isocaproate transport via proton symport, no gene assigned.
- H+ [extracellular] + Isovalerate, 3-Methylbutanoate [extracellular] <=> H+ [cytoplasm] + Isovalerate, 3-Methylbutanoate [cytoplasm]. Isovalerate transport via proton symport, no gene assigned.
- L-cysteate(1-) [extracellular] + ATP [cytoplasm] + H2O [cytoplasm] => L-cysteate(1-) [cytoplasm] + ADP [cytoplasm] + H+ [cytoplasm] + phosphate [cytoplasm]. L-cysteate transport via ABC system, encoded by g.2602.peg.435 and unknown gene and g.2602.peg.199. MetaNetX MNXR27800.
- H+ [extracellular] + L-leucine [extracellular] <=> H+ [cytoplasm] + L-leucine [cytoplasm]. L-leucine reversible transport via proton symport, encoded by g.2602.peg.231 or g.2602.peg.1809 or g.2602.peg.1377 or g.2602.peg.476 or g.2602.peg.1550. MetaNetX MNXR3223.
- L-leucine [extracellular] + Sodium [extracellular] => L-leucine [cytoplasm] + Sodium [cytoplasm]. Transport of L-Leucine via Sodium Symport, encoded by 596315.3.171_27.peg or 596315.3.335_27.peg or 596315.3.912_27.peg. MetaNetX MNXR101056.
- ATP [cytoplasm] + H2O [cytoplasm] + Maltose [extracellular] => ADP [cytoplasm] + H+ [cytoplasm] + Maltose [cytoplasm] + phosphate [cytoplasm]. maltose transport via ABC system (EC 3.6.3.19), encoded by (g.2602.peg.1602 and g.2602.peg.1766 and g.2602.peg.1455) or g.2602.peg.1324. MetaNetX MNXR3403.
- Maltose [extracellular] + Phosphoenolpyruvate [cytoplasm] => Maltose 6-phosphate [cytoplasm] + Pyruvate [cytoplasm]. maltose transport via PEP:Pyr PTS, encoded by unknown gene and g.2602.peg.1391 and unknown genes. MetaNetX MNXR3404.
- D-Mannose [extracellular] + Phosphoenolpyruvate [cytoplasm] => D-Mannose 6-phosphate [cytoplasm] + Pyruvate [cytoplasm]. D-mannose transport via PEP:Pyr PTS, encoded by unknown genes and g.2602.peg.1391 and unknown gene. MetaNetX MNXR3429.
- ATP [cytoplasm] + H2O [cytoplasm] + L-methionyl-L-alanine [extracellular] => ADP [cytoplasm] + H+ [cytoplasm] + L-methionyl-L-alanine [cytoplasm] + phosphate [cytoplasm]. L-methionyl-L-alanine transport via ABC system, encoded by g.2602.peg.1825. MetaNetX MNXR79907.
- ATP [cytoplasm] + H2O [cytoplasm] + D-Methionine [extracellular] => ADP [cytoplasm] + H+ [cytoplasm] + D-Methionine [cytoplasm] + phosphate [cytoplasm]. D-methionine transport via ABC system, encoded by unknown gene and g.2602.peg.832 and g.2602.peg.550. MetaNetX MNXR3489.
- ATP [cytoplasm] + H2O [cytoplasm] + L-Methionine Sulfoxide [extracellular] => ADP [cytoplasm] + H+ [cytoplasm] + L-Methionine Sulfoxide [cytoplasm] + phosphate [cytoplasm]. L-methionine S-oxide transport via ABC system, encoded by unknown gene and g.2602.peg.550 and g.2602.peg.832. MetaNetX MNXR3496.
- ATP [cytoplasm] + H2O [cytoplasm] + L-methionine-R-sulfoxide [extracellular] => ADP [cytoplasm] + H+ [cytoplasm] + L-methionine-R-sulfoxide [cytoplasm] + phosphate [cytoplasm]. L-methionine R-oxide transport via ABC system, encoded by g.2602.peg.832 and g.2602.peg.550 and unknown gene. MetaNetX MNXR27805.
- ATP [cytoplasm] + H2O [cytoplasm] + L-methionine [extracellular] => ADP [cytoplasm] + H+ [cytoplasm] + L-methionine [cytoplasm] + phosphate [cytoplasm]. L-methionine transport via ABC system, encoded by 596315.3.173_23.peg or 596315.3.174_24.peg or 596315.3.175_25.peg. MetaNetX MNXR3503.
- H+ [extracellular] + L-methionine [extracellular] <=> H+ [cytoplasm] + L-methionine [cytoplasm]. L-methionine reversible transport via proton symport, encoded by 596315.3.704.peg or 596315.3.706.peg.
- Menaquinone 8 [cytoplasm] <=> Menaquinone 8 [extracellular]. Menaquinone Secretion/ Uptake (Menaquinone 8), no gene assigned.
- D-Mannitol [extracellular] + Phosphoenolpyruvate [cytoplasm] => D-Mannitol 1-phosphate [cytoplasm] + Pyruvate [cytoplasm]. mannitol transport via PEP:Pyr PTS, encoded by g.2602.peg.1391 and unknown genes. MetaNetX MNXR38088.
- H+ [extracellular] + Mn2+ [extracellular] => H+ [cytoplasm] + Mn2+ [cytoplasm]. manganese transport in via proton symport, no gene assigned. MetaNetX MNXR69476.
- ATP [cytoplasm] + H2O [cytoplasm] + 3-(n-Morpholino)Propanesulfonic Acid [extracellular] => ADP [cytoplasm] + H+ [cytoplasm] + 3-(n-Morpholino)Propanesulfonic Acid [cytoplasm] + phosphate [cytoplasm]. MOPS transport via ABC system, encoded by unknown gene and g.2602.peg.199 and g.2602.peg.435. MetaNetX MNXR79918.
- ATP [cytoplasm] + H2O [cytoplasm] + methanesulfonate [extracellular] => ADP [cytoplasm] + H+ [cytoplasm] + methanesulfonate [cytoplasm] + phosphate [cytoplasm]. methanesulfonate transport via ABC system (periplasm), encoded by g.2602.peg.435 and g.2602.peg.199 and unknown gene. MetaNetX MNXR3635.
- H+ [cytoplasm] + Nicotinate [cytoplasm] <=> H+ [extracellular] + Nicotinate [extracellular]. Nicotinic acid transport by proton symport reversible, no gene assigned.
- H+ [extracellular] + Sodium [cytoplasm] <=> H+ [cytoplasm] + Sodium [extracellular]. Sodium Proton Antiporter (H:Na Is 1:1), encoded by g.2602.peg.470 or g.2602.peg.1718 or ((g.2602.peg.1718 or g.2602.peg.470) and unknown gene). MetaNetX MNXR101803.
- Ammonium [extracellular] <=> Ammonium [cytoplasm]. Transport of Ammonium ion (EC 3.2.1.18), no gene assigned. MetaNetX MNXR82602.
- O2 [extracellular] <=> O2 [cytoplasm]. O2 Transport (Diffusion), no gene assigned. MetaNetX MNXR102090.
- octadecanoate (n-C18:0) [extracellular] <=> octadecanoate (n-C18:0) [cytoplasm]. Fatty Acid Transport via Diffusion, no gene assigned. MetaNetX MNXR3942.
- ATP [cytoplasm] + H2O [cytoplasm] + Lead [cytoplasm] => ADP [cytoplasm] + H+ [cytoplasm] + Lead [extracellular] + phosphate [cytoplasm]. Lead (Pb+2) ABC transporter, encoded by g.2602.peg.829 or g.2602.peg.734. MetaNetX MNXR94339.
- H+ [extracellular] + p-Cresol [extracellular] <=> H+ [cytoplasm] + p-Cresol [cytoplasm]. p-cresol transport via proton symport, no gene assigned.
- H+ [extracellular] + L-phenylalanine [extracellular] <=> H+ [cytoplasm] + L-phenylalanine [cytoplasm]. L-phenylalanine reversible transport via proton symport, no gene assigned. MetaNetX MNXR29122.
- 3 Sodium [extracellular] + phosphate [extracellular] => 3 Sodium [cytoplasm] + phosphate [cytoplasm]. PIt7ir, encoded by g.2602.peg.311.
- ATP [cytoplasm] + H2O [cytoplasm] + (R)-Pantothenate [extracellular] => ADP [cytoplasm] + H+ [cytoplasm] + phosphate [cytoplasm] + (R)-Pantothenate [cytoplasm]. Pantothenate transport via ECF transporter, no gene assigned.
- H+ [extracellular] + Phenylpropanoate [extracellular] <=> H+ [cytoplasm] + Phenylpropanoate [cytoplasm]. 3-phenylpropionate transport via proton symport, reversible, no gene assigned. MetaNetX MNXR4411.
- ATP [cytoplasm] + H2O [cytoplasm] + L-proline [extracellular] => ADP [cytoplasm] + H+ [cytoplasm] + phosphate [cytoplasm] + L-proline [cytoplasm]. L-proline transport via ABC system, encoded by g.2602.peg.878. MetaNetX MNXR4453.
- ATP [cytoplasm] + H2O [cytoplasm] + Putrescine [extracellular] => ADP [cytoplasm] + H+ [cytoplasm] + phosphate [cytoplasm] + Putrescine [cytoplasm]. Putrescine-ABC transport (EC 3.6.3.31), encoded by unknown genes and g.2602.peg.594 and g.2602.peg.970 and g.2602.peg.405 and g.2602.peg.589 and unknown gene. MetaNetX MNXR29076.
- ATP [cytoplasm] + H2O [cytoplasm] + Pyridoxamine [extracellular] => ADP [cytoplasm] + H+ [cytoplasm] + phosphate [cytoplasm] + Pyridoxamine [cytoplasm]. Pyridoxamine transport via ECF transporter, no gene assigned.
- ATP [cytoplasm] + H2O [cytoplasm] + Pyridoxine [extracellular] => ADP [cytoplasm] + H+ [cytoplasm] + phosphate [cytoplasm] + Pyridoxine [cytoplasm]. Pyridoxine transport via ECF transporter, encoded by 596315.3.414_18.peg.
- ATP [cytoplasm] + H2O [cytoplasm] + Pyridoxal [extracellular] => ADP [cytoplasm] + H+ [cytoplasm] + phosphate [cytoplasm] + Pyridoxal [cytoplasm]. Pyridoxal transport via ECF transporter, no gene assigned.
- ATP [cytoplasm] + H2O [cytoplasm] + Ubiquinone-8 [extracellular] => ADP [cytoplasm] + H+ [cytoplasm] + phosphate [cytoplasm] + Ubiquinone-8 [cytoplasm]. Ubiquinone-8 uptake via ABC transporter, no gene assigned.
- H+ [extracellular] + Riboflavin [extracellular] <=> H+ [cytoplasm] + Riboflavin [cytoplasm]. riboflavin transport in via proton symport reversible, encoded by g.2602.peg.1777. MetaNetX MNXR4624.
- ATP [cytoplasm] + H2O [cytoplasm] + Riboflavin [extracellular] => ADP [cytoplasm] + H+ [cytoplasm] + phosphate [cytoplasm] + Riboflavin [cytoplasm]. Riboflavin Transport (ATP Dependent), encoded by 596315.3.546.peg. MetaNetX MNXR104031.
- Phosphoenolpyruvate [cytoplasm] + Salicin [extracellular] => Pyruvate [cytoplasm] + Salicin 6-phosphate [cytoplasm]. salicin transport via PEP:Pyr PTS, encoded by unknown genes and g.2602.peg.1391 and unknown genes. MetaNetX MNXR55898.
- Phosphoenolpyruvate [cytoplasm] + D-glucitol [extracellular] => Pyruvate [cytoplasm] + D-Sorbitol 6-phosphate [cytoplasm]. D sorbitol transport via PEPPyr PTS, encoded by g.2602.peg.1391 and unknown genes. MetaNetX MNXR4785.
- H+ [extracellular] + L-serine [extracellular] <=> H+ [cytoplasm] + L-serine [cytoplasm]. L-serine reversible transport via proton symport, no gene assigned. MetaNetX MNXR104352.
- ATP [cytoplasm] + H2O [cytoplasm] + Siroheme [extracellular] => ADP [cytoplasm] + H+ [cytoplasm] + phosphate [cytoplasm] + Siroheme [cytoplasm]. Siroheme transport via ABC system, no gene assigned.
- H+ [extracellular] + sulfate [extracellular] <=> H+ [cytoplasm] + sulfate [cytoplasm]. sulfate transport in via proton symport, no gene assigned. MetaNetX MNXR4870.
- ATP [cytoplasm] + H2O [cytoplasm] + Spermidine [extracellular] => ADP [cytoplasm] + H+ [cytoplasm] + phosphate [cytoplasm] + Spermidine [cytoplasm]. spermidine transport via ABC system (EC 3.6.3.31), encoded by unknown gene and g.2602.peg.405 and g.2602.peg.970 and g.2602.peg.589 and g.2602.peg.594 and unknown genes. MetaNetX MNXR29075.
- H+ [extracellular] + Succinate [extracellular] <=> H+ [cytoplasm] + Succinate [cytoplasm]. succinate transport via proton symport, no gene assigned. MetaNetX MNXR4949.
- Phosphoenolpyruvate [cytoplasm] + Sucrose [extracellular] => Pyruvate [cytoplasm] + Sucrose 6-phosphate [cytoplasm]. sucrose transport via PEP:Pyr PTS (EC 2.7.1.69), encoded by g.2602.peg.1391 and unknown genes. MetaNetX MNXR4963.
- ATP [cytoplasm] + H2O [cytoplasm] + sulfoacetate [extracellular] => ADP [cytoplasm] + H+ [cytoplasm] + phosphate [cytoplasm] + sulfoacetate [cytoplasm]. sulfoacetate transport via ABC system, encoded by g.2602.peg.199 and unknown gene and g.2602.peg.435. MetaNetX MNXR4964.
- ATP [cytoplasm] + H2O [cytoplasm] + Taurine [extracellular] => ADP [cytoplasm] + H+ [cytoplasm] + phosphate [cytoplasm] + Taurine [cytoplasm]. taurine transport via ABC system (EC 3.6.3.36), encoded by (g.2602.peg.199 and unknown gene and g.2602.peg.435) or g.2602.peg.833. MetaNetX MNXR4988.
- ATP [cytoplasm] + H2O [cytoplasm] + Thiamin [extracellular] => ADP [cytoplasm] + H+ [cytoplasm] + phosphate [cytoplasm] + Thiamin [cytoplasm]. thiamine transport via ABC system, encoded by 596315.3.881_42.peg or 596315.3.882_43.peg or 596315.3.883_44.peg or 596315.3.886_42.peg. MetaNetX MNXR5051.
- Phosphoenolpyruvate [cytoplasm] + Trehalose [extracellular] => Pyruvate [cytoplasm] + alpha,alpha-Trehalose 6-phosphate [cytoplasm]. trehalose transport via PEP:Pyr PTS (EC 2.7.1.69), encoded by unknown genes and g.2602.peg.1391 and unknown gene. MetaNetX MNXR5126.
- H+ [extracellular] + L-tryptophan [extracellular] <=> H+ [cytoplasm] + L-tryptophan [cytoplasm]. L-tryptophan reversible transport via proton symport, encoded by 596315.3.191_18.peg. MetaNetX MNXR5145.
- H+ [extracellular] + L-tyrosine [extracellular] <=> H+ [cytoplasm] + L-tyrosine [cytoplasm]. L-tyrosine reversible transport via proton symport, no gene assigned. MetaNetX MNXR5180.
- H+ [extracellular] + uracil [extracellular] => H+ [cytoplasm] + uracil [cytoplasm]. uracil transport in via proton symport, no gene assigned.
- H+ [extracellular] + L-valine [extracellular] <=> H+ [cytoplasm] + L-valine [cytoplasm]. L-valine reversible transport via proton symport, encoded by g.2602.peg.1377 or g.2602.peg.1809 or g.2602.peg.231 or g.2602.peg.1550 or g.2602.peg.476. MetaNetX MNXR5323.
- Sodium [extracellular] + L-valine [extracellular] => Sodium [cytoplasm] + L-valine [cytoplasm]. L-Valine Transport in via Sodium Symport, encoded by 596315.3.171_27.peg or 596315.3.335_27.peg or 596315.3.912_27.peg. MetaNetX MNXR105189.
- ATP [cytoplasm] + H2O [cytoplasm] + Zinc [extracellular] => ADP [cytoplasm] + H+ [cytoplasm] + phosphate [cytoplasm] + Zinc [cytoplasm]. zinc transport via ABC system (EC 3.6.3.5), encoded by g.2602.peg.979 and g.2602.peg.973 and g.2602.peg.176. MetaNetX MNXR5385.
- L-glutamate [extracellular] + Sodium [extracellular] => L-glutamate [cytoplasm] + Sodium [cytoplasm]. Major Facilitator (Mfs) Tcdb:2.A.18.6.3, encoded by g.2602.peg.473 or g.2602.peg.154.
- Chloride [extracellular] <=> Chloride [cytoplasm]. Major Facilitator(MFS) TCDB:2.A.1.14.6, no gene assigned. MetaNetX MNXR1218.
- 7-Aminoclonazepam [extracellular] <=> 7-Aminoclonazepam [cytoplasm]. 7-Aminoclonazepam transport, reversible, hypothetical reaction, no gene assigned.
- 7-Amino Nitrozepam [extracellular] <=> 7-Amino Nitrozepam [cytoplasm]. 7-Amino Nitrozepam transport, reversible, hypothetical reaction, no gene assigned.
- Chloramphenicol [extracellular] <=> Chloramphenicol [cytoplasm]. Chloramphenicol transport, reversible, hypothetical reaction, no gene assigned.
- Clonazepam [extracellular] <=> Clonazepam [cytoplasm]. Clonazepam transport, reversible, hypothetical reaction, no gene assigned.
- Nitrosochloramphenicol [extracellular] <=> Nitrosochloramphenicol [cytoplasm]. Nitrosochloramphenicol transport, reversible, hypothetical reaction, no gene assigned.
- Nitrazepam, Benzalin, Neozepam [extracellular] <=> Nitrazepam, Benzalin, Neozepam [cytoplasm]. Nitrazepam transport, reversible, hypothetical reaction, no gene assigned.
- ATP [cytoplasm] + Cu2+ [extracellular] + H2O [cytoplasm] => ADP [cytoplasm] + Cu2+ [cytoplasm] + H+ [cytoplasm] + phosphate [cytoplasm]. Copper transport via ABC system (EC 3.6.3.4), encoded by g.2602.peg.734 or g.2602.peg.829. MetaNetX MNXR19990.
- ATP [cytoplasm] + Cu2+ [cytoplasm] + H2O [cytoplasm] => ADP [cytoplasm] + Cu2+ [extracellular] + H+ [cytoplasm] + phosphate [cytoplasm]. Copper export via ATPase (EC 3.6.3, 3.6.3.4), encoded by g.2602.peg.829 or g.2602.peg.734. MetaNetX MNXR19990.
- ATP [cytoplasm] + Folate [cytoplasm] + H2O [cytoplasm] => ADP [cytoplasm] + Folate [extracellular] + H+ [cytoplasm] + phosphate [cytoplasm]. Folate Transport by ABCa11, encoded by 596315.3.1787_26.peg or 596315.3.1788_27.peg or 596315.3.1789_27.peg.
- Folate [extracellular] + H+ [extracellular] <=> Folate [cytoplasm] + H+ [cytoplasm]. Folate Transport via Proton Symport, no gene assigned. MetaNetX MNXR99612.
- potassium [extracellular] <=> potassium [cytoplasm]. potassium transport via uniport reversible (facilitated diffusion), no gene assigned. MetaNetX MNXR3189.
- H+ [extracellular] + potassium [cytoplasm] => H+ [cytoplasm] + potassium [extracellular]. potassium proton antiporter irreversible, encoded by g.2602.peg.498 or g.2602.peg.321 or g.2602.peg.792 or g.2602.peg.643.
- ATP [cytoplasm] + H2O [cytoplasm] + magnesium [extracellular] => ADP [cytoplasm] + H+ [cytoplasm] + magnesium [cytoplasm] + phosphate [cytoplasm]. magnesium transport via ABC system (EC 3.6.3.2), no gene assigned. MetaNetX MNXR3513.
- magnesium [cytoplasm] <=> magnesium [extracellular]. magnesium transport in/out via permease (no H+), encoded by g.2602.peg.1575. MetaNetX MNXR3516.

Genes: 596315.3.1712.peg, g.2602.peg.1391, g.2602.peg.1825, g.2602.peg.1455, g.2602.peg.1602, g.2602.peg.1766, g.2602.peg.1324, 596315.3.1578_30.peg, 596315.3.1540_16.peg, g.2602.peg.435, g.2602.peg.199, g.2602.peg.734, g.2602.peg.829, g.2602.peg.1709, g.2602.peg.1779, g.2602.peg.1244, g.2602.peg.571, g.2602.peg.1457, 596315.3.1787_26.peg, 596315.3.1788_27.peg, 596315.3.1789_27.peg, g.2602.peg.277, g.2602.peg.1045, g.2602.peg.1209, g.2602.peg.154, g.2602.peg.473, g.2602.peg.878, g.2602.peg.1530, g.2602.peg.1342, g.2602.peg.231, g.2602.peg.1809, g.2602.peg.1377, g.2602.peg.476, g.2602.peg.1550, 596315.3.171_27.peg, 596315.3.335_27.peg, 596315.3.912_27.peg, g.2602.peg.498, g.2602.peg.321, g.2602.peg.792, g.2602.peg.643, g.2602.peg.832, g.2602.peg.550, 596315.3.173_23.peg, 596315.3.174_24.peg, 596315.3.175_25.peg, 596315.3.704.peg, 596315.3.706.peg, g.2602.peg.1575, g.2602.peg.470, g.2602.peg.1718, g.2602.peg.311, g.2602.peg.594, g.2602.peg.970, g.2602.peg.405, g.2602.peg.589, 596315.3.414_18.peg, g.2602.peg.1777, 596315.3.546.peg, g.2602.peg.833, 596315.3.881_42.peg, 596315.3.882_43.peg, 596315.3.883_44.peg, 596315.3.886_42.peg, 596315.3.191_18.peg, g.2602.peg.979, g.2602.peg.973, g.2602.peg.176